Fatty acid biosynthesis in Rhodocyclus tenuis

Class: Lipid metabolism. Proteins placed by automatic annotation (unreviewed entries).

Member: enoyl-[acyl-carrier-protein] reductase (NADH) (EC 1.3.1.9). Genes: GGD90_001332 (A0A840G4W0), GGD90_001924 (A0A840G9H7)
  a 2,3-saturated acyl-[ACP] + NAD(+) = a (2E)-enoyl-[ACP] + NADH + H(+) [RHEA:10240]
Member: beta-ketoacyl-[acyl-carrier-protein] synthase III (EC 2.3.1.180). Genes: fabH (GGD90_001526, A0A840G899)
  malonyl-[ACP] + acetyl-CoA + H(+) = 3-oxobutanoyl-[ACP] + CO2 + CoA [RHEA:12080]
Member: 3-oxoacyl-[acyl-carrier-protein] reductase (EC 1.1.1.100). Genes: GGD90_001528 (A0A840GF36)
  a (3R)-hydroxyacyl-[ACP] + NADP(+) = a 3-oxoacyl-[ACP] + NADPH + H(+) [RHEA:17397]
Member: beta-ketoacyl-[acyl-carrier-protein] synthase I (EC 2.3.1.41); beta-ketoacyl-[acyl-carrier-protein] synthase II (EC 2.3.1.179). Genes: GGD90_001531 (A0A840G5J4)
  a fatty acyl-[ACP] + malonyl-[ACP] + H(+) = a 3-oxoacyl-[ACP] + holo-[ACP] + CO2 [RHEA:22836]
  (9Z)-hexadecenoyl-[ACP] + malonyl-[ACP] + H(+) = 3-oxo-(11Z)-octadecenoyl-[ACP] + holo-[ACP] + CO2 [RHEA:55040]
Other members. Genes: acpP (GGD90_001529, A0A840G441), GGD90_000647 (A0A840G5M3)
